Organism: Aminobacter aganoensis. Proteins placed by automatic annotation (unreviewed entries).

Sub-pathway: heme A from heme O
Step 1 of 1: heme a synthase (EC 1.17.99.9). Genes: ctaA (GGR00_002245, A0A7X0F7A0)
  Fe(II)-heme o + 2 A + H2O = Fe(II)-heme a + 2 AH2 [RHEA:63388]

Pathway: heme A biosynthesis (porphyrin-containing compound metabolism) in Aminobacter aganoensis.
